Amino acid metabolism > biosynthesis > pyruvate family > pyruvate-derived amino acids > dihydroxy-acid dehydratase
Aquilegia oxysepala, MapMan bin assignment (PLAZA 5.0)

Identifier: 4.1.3.2.3
Parent bin: Amino acid metabolism > biosynthesis > pyruvate family > pyruvate-derived amino acids

Genes assigned to this bin (2):
- Aqoxy5G02610
- Aqoxy2G03779
